# Folate transport and metabolism - Mycolicibacterium fortuitum
KEGG pathway mft04981
Organism: Mycolicibacterium fortuitum (Prokaryotes > Bacteria > Actinomycetota > Mycolicibacterium)
Derived from the reference map by orthology, which does not show that the pathway is active here.
Class: Organismal Systems > Digestive system

Genes:
  XA26_49040: 5-formyltetrahydrofolate cyclo-ligase [K01934; EC 6.3.3.2]
  XA26_25840: Dihydrofolate reductase [K00287; EC 1.5.1.3]
  XA26_46840: Serine hydroxymethyltransferase [K00600; EC 2.1.2.1]
  XA26_25830: Thymidylate synthase [K00560; EC 2.1.1.45]
  XA26_36330: 5-methyltetrahydrofolate--homocysteine methyltransferase [K00548; EC 2.1.1.13]
